Organism: Digitaria exilis
Source: MapMan bin assignment (PLAZA 5.0)

Thymidine kinase (2):
Dexi9A01G0031280, Dexi9B01G0030130

Multisubstrate deoxyribonucleoside kinase (6):
Dexi2A01G0009080, Dexi2B01G0008280, Dexi3A01G0023030, Dexi3B01G0023760, Dexi5A01G0033890, Dexi5B01G0034030

Thymidylate kinase (2):
Dexi2A01G0034740 Dexi2B01G0033460

Nucleoside diphosphate kinase (7):
Dexi3A01G0014400, Dexi9B01G0027660, Dexi1A01G0025270, Dexi1B01G0024160, Dexi9A01G0028780, Dexi2B01G0025800, Dexi3B01G0014620

MapMan bin: Nucleotide metabolism > deoxynucleotides > salvage pathway
Identifier: 6.3.2
Parent bin: Nucleotide metabolism > deoxynucleotides
Child terms with annotated genes: Nucleotide metabolism > deoxynucleotides > salvage pathway > thymidine kinase (TK1) (2); Nucleotide metabolism > deoxynucleotides > salvage pathway > multisubstrate deoxyribonucleoside kinase (TK2) (6); Nucleotide metabolism > deoxynucleotides > salvage pathway > thymidylate kinase (2); Nucleotide metabolism > deoxynucleotides > salvage pathway > nucleoside diphosphate kinase (7)
